Fatty acids biosynthesis in Atopobium oral taxon 416 W9116

Genome GCF_018128285.1 (Actinomycetota); 11 of 15 orthologous groups present.

- AccA, Acetyl-CoA carboxylase alpha subunit (COG0825; EC 6.4.1.2): J4859_RS01035 (WP_212331929.1, 576 aa)
  hydrogencarbonate + acetyl-CoA + ATP = malonyl-CoA + ADP + phosphate + H(+)
- AccB, Biotin carboxyl carrier protein (COG0511): J4859_RS01020 (WP_212331919.1, 172 aa)
- AccC, Biotin carboxylase (COG0439; EC 6.3.4.14): J4859_RS02015 (WP_212332347.1, 460 aa)
  N(6)-biotinyl-L-lysyl-[protein] + hydrogencarbonate + ATP = N(6)-carboxybiotinyl-L-lysyl-[protein] + ADP + phosphate + H(+)
- AccD, Acetyl-CoA carboxylase beta subunit (COG0777; EC 6.4.1.2): J4859_RS01035 (WP_212331929.1, 576 aa)
  hydrogencarbonate + acetyl-CoA + ATP = malonyl-CoA + ADP + phosphate + H(+)
- FabD, Malonyl CoA-acyl carrier protein transacylase (COG0331; EC 2.3.1.39): J4859_RS01005 (WP_212331913.1, 310 aa)
  holo-[ACP] + malonyl-CoA = malonyl-[ACP] + CoA
- FabH, 3-oxoacyl-[acyl-carrier-protein] synthase III (COG0332; EC 2.3.1.41;EC 2.3.1.180): J4859_RS00990 (WP_212331909.1, 323 aa)
  a fatty acyl-[ACP] + malonyl-[ACP] + H(+) = a 3-oxoacyl-[ACP] + holo-[ACP] + CO2; malonyl-[ACP] + acetyl-CoA + H(+) = 3-oxobutanoyl-[ACP] + CO2 + CoA
- FabG, 3-oxoacyl-[acyl-carrier-protein] reductase (COG1028; EC 1.1.1.100): J4859_RS01010 (WP_212331915.1, 257 aa), J4859_RS03470 (WP_212332881.1, 183 aa), J4859_RS03760 (WP_212332971.1, 273 aa), J4859_RS04875 (WP_212333483.1, 263 aa), J4859_RS05850 (WP_249113772.1, 139 aa), J4859_RS10820 (WP_212329767.1, 272 aa), J4859_RS14860 (WP_249113680.1, 266 aa)
  a (3R)-hydroxyacyl-[ACP] + NADP(+) = a 3-oxoacyl-[ACP] + NADPH + H(+)
- FabA, 3-hydroxymyristoyl/3-hydroxydecanoyl-[acyl carrier protein] dehydratase (COG0764; EC 4.2.1.59): J4859_RS01025 (WP_212331921.1, 142 aa)
  a (3R)-hydroxyacyl-[ACP] = a (2E)-enoyl-[ACP] + H2O
- FabB, 3-oxoacyl-[acyl-carrier-protein] synthase (COG0304; EC 2.3.1.41): J4859_RS01015 (WP_212331917.1, 415 aa)
  a fatty acyl-[ACP] + malonyl-[ACP] + H(+) = a 3-oxoacyl-[ACP] + holo-[ACP] + CO2
- FadB, 3-hydroxyacyl-CoA dehydrogenase (COG1250; EC 1.1.1.35): J4859_RS06950 (WP_212334589.1, 313 aa), J4859_RS08765 (WP_256436871.1, 214 aa)
  a (3S)-3-hydroxyacyl-CoA + NAD(+) = a 3-oxoacyl-CoA + NADH + H(+)
- AcpP, Acyl carrier protein (COG0236): J4859_RS00995 (WP_212331911.1, 82 aa), J4859_RS10075 (WP_212329553.1, 84 aa)
Not found in this genome: FabI (COG0623), PaaJ (COG0183), CaiD (COG1024), CaiA (COG1960)
